# Phytohormone action > gibberellin > perception and signal transduction > receptor protein (GID1)

Organism: Arabidopsis thaliana
Source: MapMan bin assignment (MapMan store resource 532)

Genes assigned to this bin (3):
- GID1C (alpha/beta-Hydrolases superfamily protein)
- GID1A (alpha/beta-Hydrolases superfamily protein)
- GID1B (alpha/beta-Hydrolases superfamily protein)

Identifier: 11.6.2.1
Parent bin: Phytohormone action > gibberellin > perception and signal transduction
